# ABC transporters - Afipia carboxidovorans OM4
KEGG pathway oco02010
Organism: Afipia carboxidovorans OM4 (Prokaryotes > Bacteria > Alphaproteobacteria > Afipia)
Projected from a reference pathway through KEGG orthologs, so not all of it need apply to this organism.
Class: Environmental Information Processing > Membrane transport

The ATP-binding cassette (ABC) transporters form one of the largest known protein families, and are widespread in bacteria, archaea, and eukaryotes. They couple ATP hydrolysis to active transport of a wide variety of substrates such as ions, sugars, lipids, sterols, peptides, proteins, and drugs. The structure of a prokaryotic ABC transporter usually consists of three components; typically two integral membrane proteins each having six transmembrane segments, two peripheral proteins that bind and hydrolyze ATP, and a periplasmic (or lipoprotein) substrate-binding protein. Many of the genes for the three components form operons as in fact observed in many bacterial and archaeal genomes. On the other hand, in a typical eukaryotic ABC transporter, the membrane spanning protein and the ATP-binding protein are fused, forming a multi-domain protein with the membrane-spanning domain (MSD) and the nucleotide-binding domain (NBD).

[Interactions and regulation (reference wiring, genes placed by orthology)]
* Key: -> activation, -| inhibition, => induced expression, =| repressed expression, --- binding, -+- dissociation, ..> indirect effect, -/- lost interaction, ... state change.
* Sulfate/Thiosulfate is linked to the complex of cysA1 + cysW + cysT (relation type not given)
* Orthophosphate is linked to the complex of pstB + pstA + pstC + pstS (relation type not given)
* Tungstate is linked to the complex of OCA4_c13620 [tupC] + OCA4_c13630 [tupB] + OCA4_c13610 [tupA] (relation type not given)
* Orthophosphoric monoester is linked to the complex of phnC + phnE + phnD (relation type not given)
* Alkanesulfonate is linked to the complex of tauB/OCA4_c03850 [ssuB]/OCA4_c10030 [ssuB] + OCA4_c01560 [ssuC]/OCA4_c03840 [ssuC]/OCA4_c10040 [ssuC] + OCA4_c01540 [ssuA]/OCA4_c03830 [ssuA] (relation type not given)
* Fe3+ is linked to the complex of fbpC/potA2 + fbpB/OCA4_c18470 [afuB]/OCA4_c28470 [afuB] + OCA4_c12280 [afuA]/OCA4_c18460 [afuA]/OCA4_c28460 [afuA] (relation type not given)
* Molybdate is linked to the complex of modC + modB + modA/OCA4_c30000 [modA] (relation type not given)
* L-Amino acid is linked to the complex of aapP + aapM + OCA4_c19680 [aapQ] + aapJ1/aapJ2 (relation type not given)
* Lipoprotein is linked to the complex of lolD + lolC (relation type not given)
* Putrescine is linked to the complex of potI + potA3 + potF (relation type not given)
* Lipopolysaccharide is linked to the complex of OCA4_c00750 [lptB] + OCA4_c16890 [lptG] + OCA4_c21330 [lptF] (relation type not given)
* Heme is linked to the complex of ccmA + ccmB + ccmC (relation type not given)
* L-Valine/L-Leucine/L-Isoleucine is linked to the complex of livF1 group (livF1, livF2, livF3, livF4, livF5, OCA4_c12210 [livF], OCA4_c12750 [livF]) + livG2 group (livG2, livG5, livG1, livG3, livG4, OCA4_c12200 [livG], OCA4_c12740 [livG]) + livM group (livG2, livM, livG5, OCA4_c12190 [livM], OCA4_c12730 [livM], OCA4_c16540 [livM]) + livH1 group (livH1, livH2, livH3, OCA4_c06370 [livH], OCA4_c12180 [livH], OCA4_c12720 [livH], OCA4_c16530 [livH]) + livJ group (livJ, OCA4_c06360 [livK], OCA4_c06580 [livK], OCA4_c12170 [livK], OCA4_c12760 [livK], OCA4_c15740 [livK], OCA4_c26570 [livK], OCA4_c30050 [livK]) (relation type not given)
* Phospholipid is linked to the complex of OCA4_c12460 [mlaF]/OCA4_c26240 [mlaF] + OCA4_c12470 [mlaE]/OCA4_c26250 [mlaE] + OCA4_c12450 [mlaD]/OCA4_c26230 [mlaD] (relation type not given)

[Genes]
* cysP (OCA4_c07340): ABC transporter, sulfate transport protein CysP [K23163]
* cysT (OCA4_c07350): ABC transporter, sulfate transport permease CysT [K02046]
* cysW (OCA4_c07360): ABC transporter, sulfate transport permease CysW [K02047]
* cysA1 (OCA4_c07370): ABC transporter, sulfate transport ATP-binding protein [K02045; EC 7.3.2.3]
* OCA4_c13610: ABC transporter, putative tungstate transport system [K05772]
* OCA4_c13630: ABC transporter, putative tungstate transport system [K05773]
* OCA4_c13620: ABC transporter ATP-binding protein [K06857; EC 7.3.2.6]
* OCA4_c01540: ABC transporter substrate-binding protein [K15553]
* OCA4_c03830: ABC transporter, putative aliphatic sulfonates-binding protein [K15553]
* OCA4_c01560: ABC transporter permease [K15554]
* OCA4_c03840: ABC transporter, putative aliphatic sulfonates permease [K15554]
* OCA4_c10040: ABC transporter permease protein [K15554]
* tauB (OCA4_c01550): ABC transporter, taurine import ATP-binding protein TauB [K15555; EC 7.6.2.14]
* OCA4_c03850: ABC transporter, aliphatic sulfonates import ATP-binding protein [K15555; EC 7.6.2.14]
* OCA4_c10030: ABC transporter ATP-binding protein [K15555; EC 7.6.2.14]
* modA (OCA4_c05560): molybdate-binding periplasmic protein ModA [K02020]
* OCA4_c30000: putative periplasmic molybdate-binding protein [K02020]
* modB (OCA4_c05550): molybdenum transport system permease ModB [K02018]
* modC (OCA4_c05540): molybdenum import ATP-binding protein ModC [K02017; EC 7.3.2.5]
* OCA4_c12280: ABC transporter substrate-binding protein [K02012]
* OCA4_c18460: ABC transporter substrate binding protein [K02012]
* OCA4_c28460: ABC transporter substrate-binding protein [K02012]
* fbpB (OCA4_c12290): ABC transporter permease, putative ferric transport system permease FbpB [K02011]
* OCA4_c18470: ABC transporter permease protein [K02011]
* OCA4_c28470: ABC transporter permease protein [K02011]
* fbpC (OCA4_c12300): ABC transporter ATP-binding protein, putative Fe(3+) ions import protein FbpC [K02010; EC 7.2.2.7]
* potA2 (OCA4_c18480): spermidine/putrescine import ATP-binding protein PotA [K02010; EC 7.2.2.7]
* potF (OCA4_c15530): putrescine-binding periplasmic protein PotF [K11073]
* potI (OCA4_c28510): putrescine transport system permease protein PotI [K11074]
* potA3 (OCA4_c28560): spermidine/putrescine import ATP-binding protein PotA [K11076; EC 7.6.2.16]
* OCA4_c12450: putative ABC transporter substrate-binding protein [K02067]
* OCA4_c26230: putative ABC transporter substrate-binding protein [K02067]
* OCA4_c12470: putative ABC transporter permease [K02066]
* OCA4_c26250: putative ABC transporter permease [K02066]
* OCA4_c12460: ABC transporter ATP-binding protein [K02065]
* OCA4_c26240: ABC transporter ATP-binding protein [K02065]
* pstS (OCA4_c32490): phosphate-binding protein PstS [K02040]
* pstC (OCA4_c32480): phosphate transport system permease PstC [K02037]
* pstA (OCA4_c32470): phosphate transport system permease PstA [K02038]
* pstB (OCA4_c32460): phosphate import ATP-binding protein PstB [K02036; EC 7.3.2.1]
* phnD (OCA4_c06670): ABC transporter, phosphonate transport protein PhnD [K02044]
* phnE (OCA4_c06680): ABC transporter, phosphonate transport permease PhnE [K02042]
* phnC (OCA4_c06690): ABC transporter, phosphonate transport protein PhnC [K02041; EC 7.3.2.2]
* aapJ1 (OCA4_c19690): general L-amino acid-binding periplasmic protein AapJ [K09969]
* aapJ2 (OCA4_c32590): putative general L-amino acid-binding periplasmic protein AapJ [K09969]
* OCA4_c19680: ABC transporter amino acid transport permease [K09970]
* aapM (OCA4_c19670): general L-amino acid transport system permease protein AapM [K09971]
* aapP (OCA4_c19660): general L-amino acid transport ATP-binding protein AapP [K09972; EC 7.4.2.1]
* OCA4_c06360: ABC transporter substrate-binding protein [K01999]
* OCA4_c06580: ABC transporter, substrate-binding protein [K01999]
* OCA4_c12170: ABC transporter substrate-binding protein, putative branched-chain amino acid transport system [K01999]
* OCA4_c12760: ABC transporter substrate-binding protein [K01999]
* OCA4_c15740: extracellular ligand-binding protein [K01999]
* livJ (OCA4_c25120): Leu/Ile/Val-binding protein LivJ [K01999]
* OCA4_c26570: putative Leu/Ile/Val-binding protein [K01999]
* OCA4_c30050: ABC transporter, putative high-affinity branched-chain amino acid transport substrate-binding-protein [K01999]
* OCA4_c06370: ABC transporter permease [K01997]
* livH1 (OCA4_c06590): ABC transporter, putative branched-chain amino acid transport permease protein LivH [K01997]
* OCA4_c12180: ABC transporter permease protein, putative branched-chain amino acid transport system [K01997]
* OCA4_c12720: ABC transporter permease [K01997]
* OCA4_c16530: ABC transporter permease [K01997]
* livH2 (OCA4_c25070): ABC transporter, high-affinity branched-chain amino acid transport system permease protein LivH [K01997]
* livH3 (OCA4_c30040): ABC transporter, putative high-affinity branched-chain amino acid transport permease LivH [K01997]
* livG2 (OCA4_c06600): ABC transporter, branched-chain amino acid transport ATP-binding protein LivG [K01995, K01998]
* OCA4_c12190: ABC transporter permease protein, putative branched-chain amino acid transport [K01998]
* OCA4_c12730: ABC transporter permease [K01998]
* OCA4_c16540: ABC transporter permease [K01998]
* livM (OCA4_c25080): ABC transporter, high-affinity branched-chain amino acid transport system permease protein LivM [K01998]
* livG5 (OCA4_c30030): ABC transporter, putative high-affinity branched-chain amino acid transport ATP-binding protein LivG [K01995, K01998]
* livG1 (OCA4_c06390): ABC transporter, branched-chain amino acid transport ATP-binding protein LivG [K01995]
* OCA4_c12200: ABC transporter ATP-binding protein, putative branched-chain amino acid transport [K01995]
* OCA4_c12740: ABC transporter ATP-binding protein [K01995]
* livG3 (OCA4_c16510): ABC transporter, high-affinity branched-chain amino acid transport ATP-binding protein LivG [K01995]
* livG4 (OCA4_c25090): ABC transporter, high-affinity branched-chain amino acid transport ATP-binding protein LivG [K01995]
* livF1 (OCA4_c06400): ABC transporter, branched-chain amino acid transport ATP-binding protein LivF [K01996]
* livF2 (OCA4_c06610): ABC transporter, putative branched-chain amino acid transport ATP-binding protein LivF [K01996]
* OCA4_c12210: ABC transporter ATP-binding protein, putative branched-chain amino acid transport [K01996]
* OCA4_c12750: ABC transporter ATP-binding protein [K01996]
* livF3 (OCA4_c16520): ABC transporter, high-affinity branched-chain amino acid transport ATP-binding protein LivF [K01996]
* livF4 (OCA4_c25100): ABC transporter, high-affinity branched-chain amino acid transport ATP-binding protein LivF [K01996]
* livF5 (OCA4_c30020): ABC transporter, high-affinity branched-chain amino acid transport ATP-binding protein LivF [K01996]
* yejA1 (OCA4_c06980): subrate binding protein YejA [K13893]
* yejA2 (OCA4_c06990): subrate binding protein YejA [K13893]
* yejB (OCA4_c07000): ABC transporter inner membrane permease YejB [K13894]
* yejE (OCA4_c07010): ABC transporter inner membrane permease protein YejE [K13895]
* yejF (OCA4_c07020): ABC transporter, uncharacterized ATP-binding protein [K13896]
* lolC (OCA4_c20730): lipoprotein-releasing system transmembrane protein LolC [K09808]
* lolD (OCA4_c20720): lipoprotein-releasing system ATP-binding protein LolD [K09810; EC 7.6.2.-]
* OCA4_c33250: hypothetical protein [K02196]
* ccmC (OCA4_c33240): heme exporter protein CcmC [K02195]
* ccmB (OCA4_c33230): heme exporter protein CcmB [K02194]
* ccmA (OCA4_c33220): cytochrome c biogenesis ATP-binding export protein CcmA [K02193; EC 7.6.2.5]
* OCA4_c21330: putative permease YjgP/YjgQ [K07091]
* OCA4_c16890: putative permease, YjgP/YjgQ family protein [K11720]
* OCA4_c00750: putative ABC transporter ATP-binding protein [K06861; EC 7.5.2.5]
* OCA4_c31330: hypothetical protein [K09811]
* ftsE (OCA4_c31340): cell division ATP-binding protein FtsE [K09812]
* OCA4_c26470: putative ABC transporter protein [K11085; EC 7.5.2.6]
* OCA4_c15440: ABC transporter ATP-binding protein/permease [K24821]
* OCA4_c06440: ABC transporter ATP-binding protein/permease [K18893]
* OCA4_c19850: ABC transporter, toxin secretion [K12541]
* OCA4_pHCG3B00220: ATPase, type I secretion system [K12536]
* OCA4_c08370: ABC transporter ATP-binding protein/permease [K02471]
